Organism: Phocaeicola coprophilus DSM 18228 = JCM 13818. Proteins placed by automatic annotation (unreviewed entries).

Sub-pathway: agmatine from L-arginine
Step 1 of 1: arginine decarboxylase (EC 4.1.1.19). Genes: speA (BACCOPRO_01958, S0F7R1)
  L-arginine + H(+) = agmatine + CO2 [RHEA:17641]

Pathway: agmatine biosynthesis (amine and polyamine biosynthesis) in Phocaeicola coprophilus DSM 18228 = JCM 13818.
